Organism: Polynucleobacter victoriensis. Proteins placed by automatic annotation (unreviewed entries).

Sub-pathway: malonyl-CoA from acetyl-CoA
Step 1 of 1: biotin carboxylase (EC 6.3.4.14). Genes: SAMN06295916_0684 (A0A212T9F1)
  N(6)-biotinyl-L-lysyl-[protein] + hydrogencarbonate + ATP = N(6)-carboxybiotinyl-L-lysyl-[protein] + ADP + phosphate + H(+) [RHEA:13501]
Step 1 of 1: acetyl-CoA carboxytransferase (EC 2.1.3.15). Genes: accD (SAMN06295916_1385, A0A212U0M9), accA (SAMN06295916_1454, A0A212U1A2)
  N(6)-carboxybiotinyl-L-lysyl-[protein] + acetyl-CoA = N(6)-biotinyl-L-lysyl-[protein] + malonyl-CoA [RHEA:54728]

Not placed at a step:
Member: propionyl-CoA carboxylase (EC 6.4.1.3). Genes: SAMN06295916_0069 (A0A212T0Q8)
  propanoyl-CoA + hydrogencarbonate + ATP = (S)-methylmalonyl-CoA + ADP + phosphate + H(+) [RHEA:23720]

Pathway: malonyl-CoA biosynthesis (lipid metabolism) in Polynucleobacter victoriensis.
